PlantSEED subsystem: Homomethionine biosynthesis

Organism: Arabidopsis thaliana. PlantSEED functional roles with their genes and reactions.

Methionine transaminase (EC 2.6.1.88) [cytosol]
  genes: BCAT4 (AT3G19710)
  L-Glutamate + 4-methylthio 2-oxobutyrate <=> 2-Oxoglutarate + L-Methionine
  characterised in other plants: Q9LE06 (Methionine aminotransferase BCAT4, Arabidopsis thaliana (Mouse-ear cress))
  references: 10.1105/tpc.105.039339, 10.1105/tpc.105.039339
Methylthioalkylmalate synthase (EC 2.3.3.17) [plastid]
  genes: IMS2 (AT5G23020)
  H2O + Acetyl-CoA + 2-Oxo-6-methylthiohexanoic acid <=> CoA + H+ + 2-(4'-Methylthio)butylmalate
  H2O + Acetyl-CoA + 2-Oxo-7-methylthioheptanoic acid <=> CoA + H+ + 2-(5'-Methylthio)pentylmalate
  H2O + Acetyl-CoA + 9-Methylthio-2-nonanoic acid <=> CoA + H+ + 2-(7'-Methylthio)heptylmalate
  H2O + Acetyl-CoA + 4-methylthio 2-oxobutyrate <=> CoA + H+ + 2-(2'-Methylthio)ethylmalate
  H2O + Acetyl-CoA + 2-Oxo-5-methylthiopentanoic acid <=> CoA + H+ + 2-(3'-Methylthio)propylmalate
  H2O + Acetyl-CoA + 8-Methylthio-2-octanoic acid <=> CoA + H+ + 2-(6'-Methylthio)hexylmalate
  characterised in other plants: Q9FN52 (Methylthioalkylmalate synthase 3, chloroplastic, Arabidopsis thaliana (Mouse-ear cress))
  references: PMID 12432038, 10.1104/pp.106.091579, 10.1016/j.plaphy.2012.01.015, 10.1104/pp.106.091579
Methylthioalkylmalate synthase, 5C-6C only (EC 2.3.3.17) [plastid]
  genes: MAM1 (AT5G23010)
  H2O + Acetyl-CoA + 4-methylthio 2-oxobutyrate <=> CoA + H+ + 2-(2'-Methylthio)ethylmalate
  H2O + Acetyl-CoA + 2-Oxo-5-methylthiopentanoic acid <=> CoA + H+ + 2-(3'-Methylthio)propylmalate
  characterised in other plants: Q9FG67 (Methylthioalkylmalate synthase 1, chloroplastic, Arabidopsis thaliana (Mouse-ear cress))
  references: 10.1007/s00425-003-1184-3, 10.1104/pp.010416
Methylthioalkylmalate dehydratase large subunit (EC 4.2.1.170) [plastid]
  genes: IIL1 (AT4G13430)
  2-(4'-Methylthio)butylmalate <=> 3-(4'-Methylthio)butylmalate
  2-(7'-Methylthio)heptylmalate <=> 3-(7'-Methylthio)heptylmalate
  2-(5'-Methylthio)pentylmalate <=> 3-(5'-Methylthio)pentylmalate
  2-(6'-Methylthio)hexylmalate <=> 3-(6'-Methylthio)hexylmalate
  2-(3'-Methylthio)propylmalate <=> 3-(3'-Methylthio)propylmalate
  2-(2'-Methylthio)ethylmalate <=> 3-(2'-Methylthio)ethylmalate
  characterised in other plants: Q94AR8 (3-isopropylmalate dehydratase large subunit, chloroplastic, Arabidopsis thaliana (Mouse-ear cress))
  references: 10.1199/tab.0137, 10.1007/s11103-009-9519-5
Methylthioalkylmalate dehydratase small subunit (EC 4.2.1.170) [plastid]
  genes: IPMI2 (AT2G43100), IPMI1 (AT3G58990)
  2-(4'-Methylthio)butylmalate <=> 3-(4'-Methylthio)butylmalate
  2-(7'-Methylthio)heptylmalate <=> 3-(7'-Methylthio)heptylmalate
  2-(5'-Methylthio)pentylmalate <=> 3-(5'-Methylthio)pentylmalate
  2-(6'-Methylthio)hexylmalate <=> 3-(6'-Methylthio)hexylmalate
  2-(3'-Methylthio)propylmalate <=> 3-(3'-Methylthio)propylmalate
  2-(2'-Methylthio)ethylmalate <=> 3-(2'-Methylthio)ethylmalate
  characterised in other plants: Q9ZW84 (3-isopropylmalate dehydratase small subunit 2, Arabidopsis thaliana (Mouse-ear cress)), Q9LYT7 (3-isopropylmalate dehydratase small subunit 3, Arabidopsis thaliana (Mouse-ear cress))
  references: 10.1199/tab.0137, 10.1007/s11103-009-9519-5, 10.1093/pcp/pcq113
Methylthioalkylmalate dehydrogenase (EC 1.1.1.-) [plastid]
  genes: IMD1 (AT5G14200)
  3-(5'-Methylthio)pentylmalate => CO2 + H+ + 8-Methylthio-2-octanoic acid
  3-(6'-Methylthio)hexylmalate => CO2 + H+ + 9-Methylthio-2-nonanoic acid
  3-(3'-Methylthio)propylmalate => CO2 + H+ + 2-Oxo-6-methylthiohexanoic acid
  3-(7'-Methylthio)heptylmalate => CO2 + H+ + 10-Methylthio-2-decanoic acid
  3-(2'-Methylthio)ethylmalate => CO2 + H+ + 2-Oxo-5-methylthiopentanoic acid
  3-(4'-Methylthio)butylmalate => CO2 + H+ + 2-Oxo-7-methylthioheptanoic acid
  characterised in other plants: Q9FMT1 (3-isopropylmalate dehydrogenase 1, chloroplastic, Arabidopsis thaliana (Mouse-ear cress))
  references: 10.1111/j.1365-313X.2009.03990.x, 10.1104/pp.107.111609, 10.1074/jbc.M111.262519, 10.1111/j.1365-313X.2009.03990.x
2-oxo-5-methylthiopentanoate transaminase (EC 2.6.1.-) [plastid]
  genes: BCAT3 (AT3G49680)
  8-Methylthio-2-octanoic acid + Amino-Acids-20 <=> Tetrahomomethionine + 2-Oxo-carboxylates
  10-Methylthio-2-decanoic acid + Amino-Acids-20 <=> Hexahomomethionine + 2-Oxo-carboxylates
  2-Oxo-6-methylthiohexanoic acid + Amino-Acids-20 <=> Dihomomethionine + 2-Oxo-carboxylates
  9-Methylthio-2-nonanoic acid + Amino-Acids-20 <=> Pentahomomethionine + 2-Oxo-carboxylates
  2-Oxo-7-methylthioheptanoic acid + Amino-Acids-20 <=> Trihomomethionine + 2-Oxo-carboxylates
  2-Oxo-5-methylthiopentanoic acid + Amino-Acids-20 <=> Homomethionine + 2-Oxo-carboxylates
  characterised in other plants: Q9M401 (Branched-chain-amino-acid aminotransferase 3, chloroplastic, Arabidopsis thaliana (Mouse-ear cress))
  references: 10.1104/pp.001602, 10.1104/pp.107.111609

Class: Amino acids; Specialized metabolism

MetaCyc pathways covered: L-homomethionine biosynthesis; aliphatic glucosinolate biosynthesis, side chain elongation cycle